1,4-dihydroxy-2-naphthoate biosynthesis in Candidatus Neomicrothrix parvicella RN1

Class: Quinol/quinone metabolism. Proteins placed by automatic annotation (unreviewed entries).

Sub-pathway: 1,4-dihydroxy-2-naphthoate from chorismate
Step 2 of 7: 2-succinyl-5-enolpyruvyl-6-hydroxy-3-cyclohexene-1-carboxylic-acid synthase (EC 2.2.1.9). Genes: menD (BN381_430050, R4Z147)
  isochorismate + 2-oxoglutarate + H(+) = 5-enolpyruvoyl-6-hydroxy-2-succinyl-cyclohex-3-ene-1-carboxylate + CO2 [RHEA:25593]
Step 6 of 7: 1,4-dihydroxy-2-naphthoyl-CoA synthase (EC 4.1.3.36). Genes: menB (BN381_80136, R4Z6S8)
  2-succinylbenzoyl-CoA + H(+) = 1,4-dihydroxy-2-naphthoyl-CoA + H2O [RHEA:26562]

Not placed at a step:
Other members. Genes: BN381_80278 (R4Z4U4)
